One subsystem of EMBL GEMs Pleomorphomonas oryzae DSM 16300, a genome-scale metabolic model of Pleomorphomonas oryzae DSM 16300: 26 reactions and 31 genes.
The model file names no subsystems; reactions are grouped by the subsystem or pathway that their identifiers have in BiGG, VMH, KEGG or MetaCyc, so a group may be only a fragment of its pathway.

- 2 H+ [cytosol] + 0.5 O2 [cytosol] + Ubiquinol-8 [cytosol] -> H2O [cytosol] + Ubiquinone-8 [cytosol] + 2 H+ [extracellular space]. Cytochrome oxidase bd (ubiquinol-8: 2 protons), encoded by WP_026791400.1 and WP_026791401.1.
- 2 H+ [cytosol] + 0.5 O2 [cytosol] + Ubiquinol-8 [cytosol] -> H2O [cytosol] + Ubiquinone-8 [cytosol] + 2 H+ [periplasm]. Cytochrome oxidase bd (ubiquinol-8: 2 protons) (periplasm), encoded by (WP_026791317.1 and WP_026791318.1) or (WP_026791400.1 and WP_026791401.1).
- 4 H+ [cytosol] + 0.5 O2 [cytosol] + Ubiquinol-8 [cytosol] -> H2O [cytosol] + Ubiquinone-8 [cytosol] + 4 H+ [periplasm]. Cytochrome oxidase bo3 (ubiquinol-8: 4 protons) (periplasm), encoded by WP_026792467.1 and WP_026792468.1 and WP_051228871.1 and WP_084633308.1.
- Glycerol 3-phosphate + Ubiquinone-8 -> Dihydroxyacetone phosphate + Ubiquinol-8 in the cytosol. Glycerol-3-phosphate dehydrogenase (ubiquinone-8), encoded by WP_026790311.1.
- Ubiquinone-8 [cytosol] + D-Glucose [extracellular space] + H2O [extracellular space] -> Ubiquinol-8 [cytosol] + D-Gluconate [extracellular space] + H+ [extracellular space]. Glucose dehydrogenase (ubiquinone-8 as acceptor), encoded by WP_026791320.1.
- Ubiquinone-8 [cytosol] + D-Glucose [periplasm] + H2O [periplasm] -> Ubiquinol-8 [cytosol] + D-Gluconate [periplasm] + H+ [periplasm]. Glucose dehydrogenase (ubiquinone-8 as acceptor) (periplasm), encoded by WP_026791320.1 or WP_036839024.1.
- 2 H+ [cytosol] + H2 [cytosol] + Ubiquinone-8 [cytosol] -> Ubiquinol-8 [cytosol] + 2 H+ [extracellular space]. Hydrogenase (ubiquinone-8: 2 protons), encoded by WP_026790279.1 and WP_026790280.1 and WP_026790281.1.
- 2 H+ [cytosol] + H2 [cytosol] + Ubiquinone-8 [cytosol] -> Ubiquinol-8 [cytosol] + 2 H+ [periplasm]. Hydrogenase (ubiquinone-8: 2 protons) (periplasm), encoded by WP_026790279.1 and WP_026790280.1 and WP_026790281.1.
- L-Lactate + Ubiquinone-8 -> Pyruvate + Ubiquinol-8 in the cytosol. L-Lactate dehydrogenase (ubiquinone) (EC 1.1.2.3), encoded by WP_026790881.1 and WP_026790882.1 and WP_026790883.1.
- H2O + Pyruvate + Ubiquinone-8 -> Acetate + CO2 + Ubiquinol-8 in the cytosol. Pyruvate oxidase, encoded by WP_026792819.1.
- H+ + NADH + Ubiquinone-8 -> NAD+ + Ubiquinol-8 in the cytosol. NADH dehydrogenase (ubiquinone-8 ), encoded by WP_026791865.1.
- H+ + NADPH + Ubiquinone-8 -> NADP+ + Ubiquinol-8 in the cytosol. NADPH Quinone Reductase (Ubiquinone-8), encoded by WP_026790246.1 or WP_026793264.1.
- NAD+ + NADPH -> NADH + NADP+ in the cytosol. NAD transhydrogenase (EC 1.6.1.3), encoded by WP_026792642.1 and WP_026792644.1.
- 5 H+ + 3 NADH + Nitrite -> 2 H2O + 3 NAD+ + Ammonium in the cytosol. Nitrite Reductase (NADH) (EC 1.7.1.4), encoded by WP_026792542.1 and WP_026792543.1.
- H+ + NADPH + Ubiquinone -> NADP+ + Ubiquinol in the cytosol. QRr, encoded by WP_026792618.1.
- NADH [cytosol] + NADP+ [cytosol] + 2 H+ [extracellular space] -> 2 H+ [cytosol] + NAD+ [cytosol] + NADPH [cytosol]. NAD(P) transhydrogenase (EC 1.6.1.1), encoded by WP_026792642.1 and WP_026792644.1.
- NADH [cytosol] + NADP+ [cytosol] + 2 H+ [periplasm] -> 2 H+ [cytosol] + NAD+ [cytosol] + NADPH [cytosol]. NAD(P) transhydrogenase (periplasm) (EC 1.6.1.1), encoded by WP_026792642.1 and WP_026792644.1.
- H+ + NADPH + Oxidized thioredoxin -> NADP+ + Reduced thioredoxin in the cytosol. Thioredoxin reductase (NADPH) (EC 1.8.1.9), encoded by WP_026790201.1 or WP_026791988.1 or WP_026793270.1 or (WP_026791988.1 and WP_026792923.1).
- 2 H+ [cytosol] + Menaquinol 8 [cytosol] + 0.5 O2 [cytosol] -> H2O [cytosol] + Menaquinone 8 [cytosol] + 2 H+ [periplasm]. Cytochrome oxidase bd (menaquinol-8: 2 protons) (periplasm), encoded by WP_026791400.1 and WP_026791401.1.
- 2 H+ [cytosol] + H2 [cytosol] + Menaquinone 8 [cytosol] -> Menaquinol 8 [cytosol] + 2 H+ [periplasm]. Hydrogenase (menaquinone8: 2 protons) (periplasm), encoded by WP_026790279.1 and WP_026790280.1 and WP_026790281.1.
- L-Lactate + Menaquinone 8 -> Menaquinol 8 + Pyruvate in the cytosol. L-Lactate dehydrogenase (menaquinone) (EC 1.1.2.3), encoded by WP_026790881.1 and WP_026790882.1 and WP_026790883.1.
- H+ + Menaquinone 8 + NADH -> Menaquinol 8 + NAD+ in the cytosol. NADH dehydrogenase (menaquinone-8 & 0 protons), encoded by WP_026790142.1 or WP_026791865.1.
- H+ + Menaquinone 8 + NADPH -> Menaquinol 8 + NADP+ in the cytosol. NADPH Quinone Reductase (Menaquinone-8), encoded by WP_026790142.1.
- 2-Demethylmenaquinone 8 [cytosol] + 2 H+ [cytosol] + H2 [cytosol] -> 2-Demethylmenaquinol 8 [cytosol] + 2 H+ [extracellular space]. Hydrogenase (Demethylmenaquinone-8: 2 protons) (EC 1.18.99.1), encoded by WP_026790279.1 and WP_026790280.1 and WP_026790281.1.
- 2-Demethylmenaquinol 8 [cytosol] + Tetrathionate [periplasm] -> 2-Demethylmenaquinone 8 [cytosol] + 2 H+ [periplasm] + 2 Thiosulfate [periplasm]. Tetrathionate Dehydrogenase Demethylmenaquinol 8 periplasm, no gene assigned.
- 2-Demethylmenaquinone 8 [cytosol] + 2 H+ [cytosol] + H2 [cytosol] -> 2-Demethylmenaquinol 8 [cytosol] + 2 H+ [periplasm]. Hydrogenase (Demethylmenaquinone-8: 2 protons) (periplasm) (EC 1.18.99.1), encoded by WP_026790279.1 and WP_026790280.1 and WP_026790281.1.

Subsystem: Oxidative Phosphorylation